# Ribosome biogenesis in eukaryotes - Fusarium graminearum
KEGG pathway fgr03008
Organism: Fusarium graminearum (Eukaryotes > Fungi > Ascomycetes > Sordariomycetes)
The steps and any description are KEGG's general ones. This genome's genes are matched to them by orthology.
Class: Genetic Information Processing > Translation

Ribosomes are the cellular factories responsible for making proteins. In eukaryotes, ribosome biogenesis involves the production and correct assembly of four rRNAs and about 80 ribosomal proteins. It requires hundreds of factors not present in the mature particle. In the absence of these proteins, ribosome biogenesis is stalled and cell growth is terminated even under optimal growth conditions. The primary pre-rRNA transcript is assembled into the 90S pre-ribosome, which contains both 40S and 60S assembly factors. Within this complex, the pre-rRNA is cleaved. pre-60S ribosomes are subjected to several sequential processing steps in the nucleoplasm involving numerous assembly intermediates before it is exported to the cytoplasm and matured into the 60S ribosomal subunit. The pre-40S ribosome is matured to the small ribosomal subunit in the cytoplasm by cleavage.

Genes:
FGSG_01288: casein kinase II subunit beta-2 [K03115]
FGSG_08607: casein kinase II subunit beta-1 [K03115]
FGSG_00677: casein kinase II subunit alpha [K03097; EC 2.7.11.1]
FGSG_03284: hypothetical protein [K03097; EC 2.7.11.1]
FGSG_06340: hypothetical protein [K14544]
FGSG_10262: hypothetical protein [K14545]
FGSG_04424: hypothetical protein [K14546]
FGSG_00270: hypothetical protein [K14548]
FGSG_10060: hypothetical protein [K14549]
FGSG_07262: hypothetical protein [K14550]
FGSG_00892: hypothetical protein [K14552]
FGSG_00485: hypothetical protein [K14553]
FGSG_05081: hypothetical protein [K14554]
FGSG_06788: hypothetical protein [K14555]
FGSG_07055: hypothetical protein [K14556]
FGSG_06070: hypothetical protein [K14557]
FGSG_07379: periodic tryptophan protein 2 [K14558]
FGSG_10033: hypothetical protein [K14559]
FGSG_10219: U3 small nucleolar ribonucleoprotein IMP3 [K14560]
FGSG_09929: U3 small nucleolar ribonucleoprotein IMP4 [K14561]
FGSG_01870: hypothetical protein [K14563; EC 2.1.1.-]
FGSG_10940: SIK1 protein [K14564]
FGSG_10908: nucleolar protein NOP5 [K14565]
FGSG_10001: 13 kDa ribonucleoprotein-associated protein [K12845]
FGSG_07206: centromere/microtubule-binding protein cbf5 [K11131; EC 5.4.99.-]
FGSG_10304: hypothetical protein [K11129]
FGSG_06372: hypothetical protein [K11128]
FGSG_09036: hypothetical protein [K11130]
FGSG_07199: rRNA-processing protein FCF1 [K14566]
FGSG_08759: hypothetical protein [K14567]
FGSG_05201: hypothetical protein [K03685; EC 3.1.26.3]
FGSG_09853: nucleolar essential protein 1 [K14568; EC 2.1.1.260]
FGSG_09795: ribosome biogenesis protein BMS1 [K14569]
FGSG_00732: N-acetyltransferase 10 [K14521; EC 2.3.1.-]
FGSG_01102: hypothetical protein [K11108]
FGSG_05463: hypothetical protein [K14522; EC 3.1.26.5]
FGSG_04185: hypothetical protein [K03538; EC 3.1.26.5]
FGSG_09427: hypothetical protein [K14526; EC 3.1.26.5]
FGSG_07394: hypothetical protein [K14528; EC 3.1.26.5]
FGSG_01490: hypothetical protein [K03539; EC 3.1.26.5]
FGSG_11633: hypothetical protein [K14530; EC 3.1.26.5]
FGSG_01167: hypothetical protein [K14570; EC 3.1.-.-]
FGSG_10307: hypothetical protein [K14570; EC 3.1.-.-]
FGSG_00388: hypothetical protein [K13288; EC 3.1.-.-]
FGSG_06799: hypothetical protein [K12618; EC 3.1.13.-]
FGSG_10716: 5'-3' exoribonuclease 2 [K12619; EC 3.1.13.-]
FGSG_06165: nucleolar GTP-binding protein 1 [K06943]
FGSG_01386: nucleolar GTP-binding protein 2 [K14537]
FGSG_01185: nuclear GTP-binding protein NUG1 [K14538]
FGSG_10882: hypothetical protein [K14571]
FGSG_07258: hypothetical protein [K14572]
FGSG_02511: hypothetical protein [K14573]
FGSG_09037: hypothetical protein [K11883]
FGSG_08731: casein kinase I isoform epsilon [K14758; EC 2.7.11.1]
FGSG_01099: GTP-binding nuclear protein GSP1/Ran [K07936]
FGSG_10894: exportin-1 [K14290]
FGSG_09760: nonsense-mediated mRNA decay protein 3 [K07562]
FGSG_11781: hypothetical protein [K14284]
FGSG_05910: hypothetical protein [K14285]
FGSG_05428: eukaryotic translation initiation factor 6 [K03264]
FGSG_06894: hypothetical protein [K14574]
FGSG_02570: hypothetical protein [K14536; EC 3.6.5.-]
FGSG_07194: hypothetical protein [K14539; EC 3.6.1.-]
FGSG_06211: hypothetical protein [K14575]
FGSG_07470: hemoglobin and proliferation regulated protein HBR1 [K18532; EC 2.7.4.3]
FGSG_06502: hypothetical protein [K07178; EC 2.7.11.1]
FGSG_09784: serine/threonine-protein kinase RIO2 [K07179; EC 2.7.11.1]
FGSG_20047: 18S ribosomal RNA [K01979]
FGSG_20049: 18S ribosomal RNA [K01979]
FGSG_20050: 18S ribosomal RNA [K01979]
FGSG_20052: 18S ribosomal RNA [K01979]
FGSG_20054: 18S ribosomal RNA [K01979]
FGSG_20056: 18S ribosomal RNA [K01979]
FGSG_20058: 18S ribosomal RNA [K01979]
FGSG_20072: 18S ribosomal RNA [K01979]
FGSG_20074: 18S ribosomal RNA [K01979]
FGSG_20077: 18S ribosomal RNA [K01979]
FGSG_20079: 18S ribosomal RNA [K01979]
FGSG_20081: 18S ribosomal RNA [K01979]
FGSG_20083: 18S ribosomal RNA [K01979]
FGSG_20084: 18S ribosomal RNA [K01979]
FGSG_20087: 18S ribosomal RNA [K01979]
FGSG_20048: 28S ribosomal RNA [K01982]
FGSG_20051: 28S ribosomal RNA [K01982]
FGSG_20053: 28S ribosomal RNA [K01982]
FGSG_20055: 28S ribosomal RNA [K01982]
FGSG_20057: 28S ribosomal RNA [K01982]
FGSG_20073: 28S ribosomal RNA [K01982]
FGSG_20075: 28S ribosomal RNA [K01982]
FGSG_20076: 28S ribosomal RNA [K01982]
FGSG_20078: 28S ribosomal RNA [K01982]
FGSG_20080: 28S ribosomal RNA [K01982]
FGSG_20082: 28S ribosomal RNA [K01982]
FGSG_20085: 28S ribosomal RNA [K01982]
FGSG_20086: 28S ribosomal RNA [K01982]
FGSG_20000: 5S ribosomal RNA [K01981]
FGSG_20001: 5S ribosomal RNA [K01981]
FGSG_20002: 5S ribosomal RNA [K01981]
FGSG_20003: 5S ribosomal RNA [K01981]
FGSG_20004: 5S ribosomal RNA [K01981]
FGSG_20005: 5S ribosomal RNA [K01981]
FGSG_20006: 5S ribosomal RNA [K01981]
FGSG_20007: 5S ribosomal RNA [K01981]
FGSG_20008: 5S ribosomal RNA [K01981]
FGSG_20009: 5S ribosomal RNA [K01981]
FGSG_20010: 5S ribosomal RNA [K01981]
FGSG_20011: 5S ribosomal RNA [K01981]
FGSG_20012: 5S ribosomal RNA [K01981]
FGSG_20013: 5S ribosomal RNA [K01981]
FGSG_20014: 5S ribosomal RNA [K01981]
FGSG_20015: 5S ribosomal RNA [K01981]
FGSG_20016: 5S ribosomal RNA [K01981]
FGSG_20017: 5S ribosomal RNA [K01981]
FGSG_20018: 5S ribosomal RNA [K01981]
FGSG_20019: 5S ribosomal RNA [K01981]
FGSG_20020: 5S ribosomal RNA [K01981]
FGSG_20021: 5S ribosomal RNA [K01981]
FGSG_20022: 5S ribosomal RNA [K01981]
FGSG_20023: 5S ribosomal RNA [K01981]
FGSG_20024: 5S ribosomal RNA [K01981]
FGSG_20025: 5S ribosomal RNA [K01981]
FGSG_20026: 5S ribosomal RNA [K01981]
FGSG_20027: 5S ribosomal RNA [K01981]
FGSG_20028: 5S ribosomal RNA [K01981]
FGSG_20029: 5S ribosomal RNA [K01981]
FGSG_20030: 5S ribosomal RNA [K01981]
FGSG_20031: 5S ribosomal RNA [K01981]
FGSG_20032: 5S ribosomal RNA [K01981]
FGSG_20033: 5S ribosomal RNA [K01981]
FGSG_20034: 5S ribosomal RNA [K01981]
FGSG_20035: 5S ribosomal RNA [K01981]
FGSG_20036: 5S ribosomal RNA [K01981]
FGSG_20037: 5S ribosomal RNA [K01981]
FGSG_20038: 5S ribosomal RNA [K01981]
FGSG_20039: 5S ribosomal RNA [K01981]
FGSG_20040: 5S ribosomal RNA [K01981]
FGSG_20041: 5S ribosomal RNA [K01981]
FGSG_20042: 5S ribosomal RNA [K01981]
FGSG_20043: 5S ribosomal RNA [K01981]
FGSG_20044: 5S ribosomal RNA [K01981]
FGSG_20045: 5S ribosomal RNA [K01981]
FGSG_20046: 5S ribosomal RNA [K01981]
FGSG_20059: 5S ribosomal RNA [K01981]
FGSG_20060: 5S ribosomal RNA [K01981]
FGSG_20061: 5S ribosomal RNA [K01981]
FGSG_20062: 5S ribosomal RNA [K01981]
FGSG_20063: 5S ribosomal RNA [K01981]
FGSG_20064: 5S ribosomal RNA [K01981]
FGSG_20065: 5S ribosomal RNA [K01981]
FGSG_20066: 5S ribosomal RNA [K01981]
FGSG_20067: 5S ribosomal RNA [K01981]
FGSG_20068: 5S ribosomal RNA [K01981]
FGSG_20069: 5S ribosomal RNA [K01981]
FGSG_20070: 5S ribosomal RNA [K01981]
FGSG_20071: 5S ribosomal RNA [K01981]
